# Protein homeostasis > ubiquitin-proteasome system > ubiquitin-fold protein conjugation > Cullin-based ubiquitylation complexes > SKP1-CUL1-FBX (SCF) E3 ubiquitin ligase complexes > target protein binding component SKP1/ASK1

Organism: Brachypodium distachyon
Source: MapMan bin assignment (PLAZA 5.0)

Genes assigned to this bin (13):
- Bradi3g27381
- LOC100822975 (SKP1-like protein 1)
- LOC100823902 (SKP1-like protein 1)
- LOC100826905 (SKP1-like protein 1)
- LOC100828138 (SKP1-like protein 4)
- LOC100835363 (SKP1-like protein 1)
- LOC100837314 (SKP1-like protein 21)
- LOC100837999 (SKP1-like protein 1)
- LOC100838430 (uncharacterized LOC100838430)
- LOC100839829 (SKP1-like protein 1)
- LOC100843377 (SKP1-like protein 1)
- LOC100845615 (SKP1-like protein 1)
- LOC100846291 (SKP1-like protein 1)

Identifier: 19.2.2.8.1.2
Parent bin: Protein homeostasis > ubiquitin-proteasome system > ubiquitin-fold protein conjugation > Cullin-based ubiquitylation complexes > SKP1-CUL1-FBX (SCF) E3 ubiquitin ligase complexes
